Sucrose metabolism in Sinobaca qinghaiensis

Class: Glycan biosynthesis. Proteins placed by automatic annotation (unreviewed entries).

Other members. Genes: ATL39_0347 (A0A419V7U1), ATL39_0624 (A0A419V8M8)
